Transport reactions in Haemonchus contortus (part 5 of 15)
Subsystem of Haecon_GEMv0.1 (haecon-GEM), a genome-scale metabolic model of Haemonchus contortus. It holds 3417 reactions and 175 genes.

reaction | equation | compartment | EC | gene rule | PMID
MAR05740 | Na+ [extracellular] + proline [extracellular] + serine [cytosol] → Na+ [cytosol] + proline [cytosol] + serine [extracellular] | several | - | V3C99_004581 | 14770309, 14770310
MAR05641 | Na+ [extracellular] + proline [cytosol] + serine [extracellular] → Na+ [cytosol] + proline [extracellular] + serine [cytosol] | several | - | V3C99_004581 or V3C99_007156 | 14770309, 14770310
MAR05741 | methionine [cytosol] + Na+ [extracellular] + proline [extracellular] → methionine [extracellular] + Na+ [cytosol] + proline [cytosol] | several | - | V3C99_004581 | 14770309, 14770310
MAR05656 | methionine [extracellular] + Na+ [extracellular] + proline [cytosol] → methionine [cytosol] + Na+ [cytosol] + proline [extracellular] | several | - | V3C99_004581 or V3C99_007156 | 14770309, 14770310
MAR05771 | methionine [cytosol] + Na+ [extracellular] + valine [extracellular] → methionine [extracellular] + Na+ [cytosol] + valine [cytosol] | several | - | V3C99_004581 | 14770309, 14770310
MAR05658 | methionine [extracellular] + Na+ [extracellular] + valine [cytosol] → methionine [cytosol] + Na+ [cytosol] + valine [extracellular] | several | - | V3C99_004581 or V3C99_007156 | 14770309, 14770310
MAR05786 | methionine [cytosol] + Na+ [extracellular] + threonine [extracellular] → methionine [extracellular] + Na+ [cytosol] + threonine [cytosol] | several | - | V3C99_004581 | 14770309, 14770310
MAR05659 | methionine [extracellular] + Na+ [extracellular] + threonine [cytosol] → methionine [cytosol] + Na+ [cytosol] + threonine [extracellular] | several | - | V3C99_004581 or V3C99_007156 | 14770309, 14770310
MAR05112 | methionine [cytosol] → methionine [mitochondria] | several | - | - | 911815, 12930836, 16288981
MAR05091 | threonine [extracellular] → threonine [cytosol] | several | - | V3C99_004581 or V3C99_007156 or V3C99_011188 | 12930836, 16288981, 911815, 10049700, 10574970, 11389679, 11557028, 11564694, 12824232, 14574404
MAR05509 | serine [cytosol] + threonine [extracellular] ⇌ serine [extracellular] + threonine [cytosol] | several | - | V3C99_007156 | 14770309, 14770310
MAR05079 | serine [extracellular] → serine [cytosol] | several | - | V3C99_004581 or V3C99_007156 or V3C99_011188 | 12930836, 16288981, 911815, 10049700, 10574970, 11389679, 11557028, 11564694, 12824232, 14574404
MAR05501 | serine [cytosol] + tryptophan [extracellular] ⇌ serine [extracellular] + tryptophan [cytosol] | several | - | V3C99_007156 | 14770309, 14770310
MAR05503 | serine [cytosol] + tyrosine [extracellular] ⇌ serine [extracellular] + tyrosine [cytosol] | several | - | V3C99_007156 | 14770309, 14770310
MAR05508 | serine [cytosol] + valine [extracellular] ⇌ serine [extracellular] + valine [cytosol] | several | - | V3C99_007156 | 14770309, 14770310
MAR05636 | Na+ [extracellular] + serine [extracellular] + tryptophan [cytosol] → Na+ [cytosol] + serine [cytosol] + tryptophan [extracellular] | several | - | V3C99_004581 or V3C99_007156 | 14770309, 14770310
MAR05665 | Na+ [extracellular] + serine [cytosol] + tryptophan [extracellular] → Na+ [cytosol] + serine [extracellular] + tryptophan [cytosol] | several | - | V3C99_004581 or V3C99_007156 | 14770309, 14770310
MAR05638 | Na+ [extracellular] + serine [extracellular] + tyrosine [cytosol] → Na+ [cytosol] + serine [cytosol] + tyrosine [extracellular] | several | - | V3C99_004581 or V3C99_007156 | 14770309, 14770310
MAR05695 | Na+ [extracellular] + serine [cytosol] + tyrosine [extracellular] → Na+ [cytosol] + serine [extracellular] + tyrosine [cytosol] | several | - | V3C99_004581 | 14770309, 14770310
MAR05643 | Na+ [extracellular] + serine [extracellular] + valine [cytosol] → Na+ [cytosol] + serine [cytosol] + valine [extracellular] | several | - | V3C99_004581 or V3C99_007156 | 14770309, 14770310
MAR05770 | Na+ [extracellular] + serine [cytosol] + valine [extracellular] → Na+ [cytosol] + serine [extracellular] + valine [cytosol] | several | - | V3C99_004581 | 14770309, 14770310
MAR05644 | Na+ [extracellular] + serine [extracellular] + threonine [cytosol] → Na+ [cytosol] + serine [cytosol] + threonine [extracellular] | several | - | V3C99_002698 or V3C99_004581 or V3C99_013499 | 14770309, 14770310
MAR05785 | Na+ [extracellular] + serine [cytosol] + threonine [extracellular] → Na+ [cytosol] + serine [extracellular] + threonine [cytosol] | several | - | V3C99_002698 or V3C99_004581 or V3C99_013499 | 14770309, 14770310
MAR06375 | Na+ [extracellular] + serine [extracellular] → Na+ [cytosol] + serine [cytosol] | several | - | V3C99_017463 | 12845534, 10823827, 11452978, 15632147
MAR08687 | cystine [extracellular] + serine [cytosol] → cystine [cytosol] + serine [extracellular] | several | - | V3C99_004581 and V3C99_011790 | -
Serine Transport by B0At3 | chloride [extracellular] + Na+ [extracellular] + serine [extracellular] → chloride [cytosol] + Na+ [cytosol] + serine [cytosol] | several | - | V3C99_017463 | -
MAR05114 | serine [cytosol] → serine [mitochondria] | several | - | V3C99_012971 | 30442778
MAR04468 | serine [cytosol] ⇌ serine [peroxisome] | several | - | - | -
MAR05530 | threonine [cytosol] + tryptophan [extracellular] ⇌ threonine [extracellular] + tryptophan [cytosol] | several | - | V3C99_007156 | 14770309, 14770310
MAR05326 | Na+ [extracellular] + threonine [extracellular] → Na+ [cytosol] + threonine [cytosol] | several | - | V3C99_017463 | 12845534, 10823827, 11452978, 15632147
MAR05547 | threonine [cytosol] + tyrosine [extracellular] ⇌ threonine [extracellular] + tyrosine [cytosol] | several | - | V3C99_004763 or V3C99_007156 | 14770309, 14770310
MAR05572 | threonine [cytosol] + valine [extracellular] ⇌ threonine [extracellular] + valine [cytosol] | several | - | V3C99_007156 | 14770309, 14770310
MAR05787 | Na+ [extracellular] + threonine [extracellular] + tryptophan [cytosol] → Na+ [cytosol] + threonine [cytosol] + tryptophan [extracellular] | several | - | V3C99_004581 | 14770309, 14770310
MAR05674 | Na+ [extracellular] + threonine [cytosol] + tryptophan [extracellular] → Na+ [cytosol] + threonine [extracellular] + tryptophan [cytosol] | several | - | V3C99_004581 or V3C99_007156 | 14770309, 14770310
MAR05789 | Na+ [extracellular] + threonine [extracellular] + tyrosine [cytosol] → Na+ [cytosol] + threonine [cytosol] + tyrosine [extracellular] | several | - | V3C99_004581 | 14770309, 14770310
MAR05704 | Na+ [extracellular] + threonine [cytosol] + tyrosine [extracellular] → Na+ [cytosol] + threonine [extracellular] + tyrosine [cytosol] | several | - | V3C99_004581 | 14770309, 14770310
MAR05792 | Na+ [extracellular] + proline [cytosol] + threonine [extracellular] → Na+ [cytosol] + proline [extracellular] + threonine [cytosol] | several | - | V3C99_004581 | 14770309, 14770310
MAR05742 | Na+ [extracellular] + proline [extracellular] + tryptophan [cytosol] → Na+ [cytosol] + proline [cytosol] + tryptophan [extracellular] | several | - | V3C99_004581 | 14770309, 14770310
MAR05671 | Na+ [extracellular] + proline [cytosol] + tryptophan [extracellular] → Na+ [cytosol] + proline [extracellular] + tryptophan [cytosol] | several | - | V3C99_004581 or V3C99_007156 | 14770309, 14770310
MAR05744 | Na+ [extracellular] + proline [extracellular] + tyrosine [cytosol] → Na+ [cytosol] + proline [cytosol] + tyrosine [extracellular] | several | - | V3C99_004581 | 14770309, 14770310
MAR05701 | Na+ [extracellular] + proline [cytosol] + tyrosine [extracellular] → Na+ [cytosol] + proline [extracellular] + tyrosine [cytosol] | several | - | V3C99_004581 | 14770309, 14770310
MAR05748 | Na+ [extracellular] + proline [extracellular] + valine [cytosol] → Na+ [cytosol] + proline [cytosol] + valine [extracellular] | several | - | V3C99_004581 | 14770309, 14770310
MAR05777 | Na+ [extracellular] + proline [cytosol] + valine [extracellular] → Na+ [cytosol] + proline [extracellular] + valine [cytosol] | several | - | V3C99_004581 | 14770309, 14770310
MAR05749 | Na+ [extracellular] + proline [extracellular] + threonine [cytosol] → Na+ [cytosol] + proline [cytosol] + threonine [extracellular] | several | - | V3C99_004581 | 14770309, 14770310
MAR04963 | glutamate [mitochondria] + proline [cytosol] → glutamate [cytosol] + proline [mitochondria] | several | - | - | 11004451, 8898903
MAR04931 | cystine [extracellular] + glutamate [cytosol] → cystine [cytosol] + glutamate [extracellular] | several | - | V3C99_004581 | 14770309, 14770310
MAR04932 | glutamate [extracellular] + H+ [extracellular] + K+ [cytosol] + 3 Na+ [extracellular] → glutamate [cytosol] + H+ [cytosol] + K+ [extracellular] + 3 Na+ [cytosol] | several | - | V3C99_011106 | 14530974
MAR03825 | aspartate [mitochondria] + glutamate [cytosol] + H+ [inner mitochondria] → aspartate [cytosol] + glutamate [mitochondria] + H+ [mitochondria] | several | - | V3C99_011053 | 14598172, 18406340
MAR09737 | aspartate [cytosol] → aspartate [extracellular] | several | - | - | -
MAR05328 | aspartate [extracellular] + Na+ [extracellular] → aspartate [cytosol] + Na+ [cytosol] | several | - | V3C99_009636 or V3C99_011106 | 10823827
MAR03863 | 3-sulfinoalanine [cytosol] + aspartate [mitochondria] ⇌ 3-sulfinoalanine [mitochondria] + aspartate [cytosol] | several | - | V3C99_011053 | -
MAR03864 | 3-sulfinoalanine [mitochondria] + glutamate [cytosol] + H+ [inner mitochondria] → 3-sulfinoalanine [cytosol] + glutamate [mitochondria] + H+ [mitochondria] | several | - | V3C99_011053 | -
MAR05447 | aspartate [extracellular] + H+ [extracellular] + K+ [cytosol] + 3 Na+ [extracellular] → aspartate [cytosol] + H+ [cytosol] + K+ [extracellular] + 3 Na+ [cytosol] | several | - | V3C99_011106 | 14530974
Aspartate Intake by System Asct-1 Transporter | aspartate [extracellular] + Na+ [extracellular] + proline [cytosol] → aspartate [cytosol] + Na+ [cytosol] + proline [extracellular] | several | - | V3C99_002698 | 14502423, 11824937
Transport of L-Proline by the Apical Imino Amino Acid Transporters | chloride [extracellular] + 2 Na+ [extracellular] + proline [extracellular] → chloride [cytosol] + 2 Na+ [cytosol] + proline [cytosol] | several | - | V3C99_017463 | 19657969, 15632147, 18195088, 18400692
MAR05125 | proline [cytosol] + H+ [inner mitochondria] → H+ [mitochondria] + proline [mitochondria] | several | - | - | 11004451
MAR05126 | proline [mitochondria] + H+ [inner mitochondria] → H+ [mitochondria] + proline [cytosol] | several | - | - | -
Transport of L-Proline, Mitochondrial | proline [cytosol] → proline [mitochondria] | several | 1.5.99.8 | - | -
Glutamate Intake by System Asct-1 Transporter | glutamate [extracellular] + Na+ [extracellular] + proline [cytosol] → glutamate [cytosol] + Na+ [cytosol] + proline [extracellular] | several | - | V3C99_002698 | 14502423, 11824937
MAR05122 | glutamate [cytosol] + H+ [cytosol] → glutamate [mitochondria] + H+ [mitochondria] | several | - | V3C99_017147 | 14598172, 8132483
MAR08888 | glutamate [cytosol] ⇌ glutamate [endoplasmic reticulum] | several | - | - | -
MAR05330 | glutamate [extracellular] + Na+ [extracellular] → glutamate [cytosol] + Na+ [cytosol] | several | - | V3C99_009636 or V3C99_011106 or V3C99_017463 | 10823827
Glutamate Transport by B0At3 | chloride [extracellular] + glutamate [extracellular] + Na+ [extracellular] → chloride [cytosol] + glutamate [cytosol] + Na+ [cytosol] | several | - | V3C99_017463 | -
MAR05794 | Na+ [extracellular] + threonine [extracellular] + valine [cytosol] → Na+ [cytosol] + threonine [cytosol] + valine [extracellular] | several | - | V3C99_004581 | 14770309, 14770310
MAR05779 | Na+ [extracellular] + threonine [cytosol] + valine [extracellular] → Na+ [cytosol] + threonine [extracellular] + valine [cytosol] | several | - | V3C99_004581 | 14770309, 14770310
MAR05089 | valine [cytosol] ⇌ valine [extracellular] | several | - | V3C99_004581 or V3C99_007156 or V3C99_011188 | 12930836, 16288981, 911815, 10049700, 10574970, 11389679, 11557028, 11564694, 12824232, 14574404
MAR05314 | Na+ [extracellular] + valine [extracellular] → Na+ [cytosol] + valine [cytosol] | several | - | V3C99_017463 | 12930836, 17322374
MAR05529 | tryptophan [cytosol] + valine [extracellular] ⇌ tryptophan [extracellular] + valine [cytosol] | several | - | V3C99_007156 | 14770309, 14770310
MAR05080 | tryptophan [cytosol] ⇌ tryptophan [extracellular] | several | - | V3C99_004581 or V3C99_007156 or V3C99_011188 | 12930836, 16288981, 911815, 10049700, 10574970, 11389679, 11557028, 11564694, 12824232, 14574404
MAR05317 | Na+ [extracellular] + tryptophan [extracellular] → Na+ [cytosol] + tryptophan [cytosol] | several | - | V3C99_017463 | -
MAR05524 | tryptophan [cytosol] + tyrosine [extracellular] ⇌ tryptophan [extracellular] + tyrosine [cytosol] | several | - | V3C99_007156 | 14770309, 14770310
MAR05668 | Na+ [extracellular] + tryptophan [extracellular] + tyrosine [cytosol] → Na+ [cytosol] + tryptophan [cytosol] + tyrosine [extracellular] | several | - | V3C99_004581 or V3C99_007156 | 14770309, 14770310
MAR05697 | Na+ [extracellular] + tryptophan [cytosol] + tyrosine [extracellular] → Na+ [cytosol] + tryptophan [extracellular] + tyrosine [cytosol] | several | - | V3C99_004581 | 14770309, 14770310
MAR05673 | Na+ [extracellular] + tryptophan [extracellular] + valine [cytosol] → Na+ [cytosol] + tryptophan [cytosol] + valine [extracellular] | several | - | V3C99_004581 or V3C99_007156 | 14770309, 14770310
MAR05772 | Na+ [extracellular] + tryptophan [cytosol] + valine [extracellular] → Na+ [cytosol] + tryptophan [extracellular] + valine [cytosol] | several | - | V3C99_004581 | 14770309, 14770310
Transport of 3-Hydroxy-L-Kynurenine | tryptophan [cytosol] + 3-hydroxy-L-kynurenine [extracellular] ⇌ 3-hydroxy-L-kynurenine [cytosol] + tryptophan [extracellular] | several | - | V3C99_007156 | -
Tyrptophan Transport by B0At3 | chloride [extracellular] + Na+ [extracellular] + tryptophan [extracellular] → chloride [cytosol] + Na+ [cytosol] + tryptophan [cytosol] | several | - | V3C99_017463 | -
MAR05546 | tyrosine [cytosol] + valine [extracellular] ⇌ tyrosine [extracellular] + valine [cytosol] | several | - | V3C99_007156 | 14770309, 14770310
MAR05074 | tyrosine [cytosol] ⇌ tyrosine [extracellular] | several | - | V3C99_004581 or V3C99_007156 or V3C99_011188 | 12930836, 16288981, 911815, 10049700, 10574970, 11389679, 11557028, 11564694, 12824232, 14574404
MAR05318 | Na+ [extracellular] + tyrosine [extracellular] → Na+ [cytosol] + tyrosine [cytosol] | several | - | V3C99_017463 | -
MAR05774 | Na+ [extracellular] + tyrosine [cytosol] + valine [extracellular] → Na+ [cytosol] + tyrosine [extracellular] + valine [cytosol] | several | - | V3C99_004581 | 14770309, 14770310
MAR05703 | Na+ [extracellular] + tyrosine [extracellular] + valine [cytosol] → Na+ [cytosol] + tyrosine [cytosol] + valine [extracellular] | several | - | V3C99_004581 | 14770309, 14770310
MAR05099 | tyrosine [cytosol] + H+ [inner mitochondria] → H+ [mitochondria] + tyrosine [mitochondria] | several | - | - | 12930836, 16288981, 911815, 10049700, 10574970, 11389679, 11557028, 11564694, 12824232, 14574404
Vesicular Transport | tyrosine [cytosol] → tyrosine [mitochondria] | several | - | - | 10049700, 10574970, 11389679, 11557028, 11564694, 12824232, 12930836, 14574404, 16288981, 911815
Valine Transport by B0At3 | chloride [extracellular] + Na+ [extracellular] + valine [extracellular] → chloride [cytosol] + Na+ [cytosol] + valine [cytosol] | several | - | V3C99_017463 | -
MAR05951 | ornithine [extracellular] + valine [cytosol] → ornithine [cytosol] + valine [extracellular] | several | - | V3C99_004581 and V3C99_011790 | 14770309, 14770310
MAR05118 | valine [cytosol] + H+ [inner mitochondria] → H+ [mitochondria] + valine [mitochondria] | several | - | - | -
Valine Reversible Mitochondrial Transport | valine [cytosol] ⇌ valine [mitochondria] | several | - | - | 11004451
Tyrosine Transport by B0At3 | chloride [extracellular] + Na+ [extracellular] + tyrosine [extracellular] → chloride [cytosol] + Na+ [cytosol] + tyrosine [cytosol] | several | - | V3C99_017463 | -
MAR05952 | ornithine [extracellular] + threonine [cytosol] → ornithine [cytosol] + threonine [extracellular] | several | - | V3C99_004581 and V3C99_011790 | 14770309, 14770310
MAR05117 | threonine [cytosol] → threonine [mitochondria] | several | - | - | 911815, 12930836, 16288981
Transport of Methionine by Y+Lat1 Or Y+Lat2 with Symporter of H | arginine [cytosol] + H+ [extracellular] + methionine [extracellular] → arginine [extracellular] + H+ [cytosol] + methionine [cytosol] | several | - | V3C99_004581 | 11546643, 18195088
Methionine Transport by B0At3 | chloride [extracellular] + methionine [extracellular] + Na+ [extracellular] → chloride [cytosol] + methionine [cytosol] + Na+ [cytosol] | several | - | V3C99_017463 | -
Transport of Phenylalanine by Y+Lat1 Or Y+Lat2 with Symport of H | arginine [cytosol] + H+ [extracellular] + phenylalanine [extracellular] → arginine [extracellular] + H+ [cytosol] + phenylalanine [cytosol] | several | - | V3C99_004581 | 11546643, 18195088
MAR05115 | phenylalanine [cytosol] + H+ [inner mitochondria] → H+ [mitochondria] + phenylalanine [mitochondria] | several | - | - | -
MAR05116 | phenylalanine [mitochondria] + H+ [inner mitochondria] → H+ [mitochondria] + phenylalanine [cytosol] | several | - | - | -
Transport of L-Kynurenine | phenylalanine [cytosol] + kynurenine [extracellular] ⇌ kynurenine [cytosol] + phenylalanine [extracellular] | several | - | V3C99_004581 | -
Phenylalanine Transport by B0At3 | chloride [extracellular] + Na+ [extracellular] + phenylalanine [extracellular] → chloride [cytosol] + Na+ [cytosol] + phenylalanine [cytosol] | several | - | V3C99_017463 | -
MAR06321 | H+ [cytosol] + lysine [mitochondria] → H+ [mitochondria] + lysine [cytosol] | several | - | V3C99_002294 | 14598172, 8132483
Hydrolysis of Leucylleucine | H2O + Leucylleucine ⇌ 2 leucine | cytosol | - | V3C99_014572 | 1908238, 1931152
MAR06325 | histidine [cytosol] + H+ [inner mitochondria] → H+ [mitochondria] + histidine [mitochondria] | several | - | V3C99_002294 | -
MAR06326 | histidine [mitochondria] + H+ [inner mitochondria] → H+ [mitochondria] + histidine [cytosol] | several | - | V3C99_002294 | 14598172, 8132483
MAR06379 | homoserine [extracellular] + Na+ [extracellular] → homoserine [cytosol] + Na+ [cytosol] | several | - | V3C99_011188 | 12845534, 10823827, 11452978, 15632147
Transport of L-Homoserine, Mitochondrial | homoserine [mitochondria] ⇌ homoserine [cytosol] | several | - | - | -
MAR06383 | H+ [cytosol] + homoserine [extracellular] + Na+ [extracellular] → H+ [extracellular] + homoserine [cytosol] + Na+ [cytosol] | several | - | V3C99_011188 | 12845534
MAR05101 | glutamine [cytosol] + H+ [inner mitochondria] → glutamine [mitochondria] + H+ [mitochondria] | several | - | - | 11004451, 2015813
MAR05102 | glutamine [mitochondria] + H+ [inner mitochondria] → glutamine [cytosol] + H+ [mitochondria] | several | - | - | -
L-Glutamine Transport via Electroneutral Transporter | glutamine [cytosol] → glutamine [mitochondria] | several | - | - | -
Diffusion of Putriscine into the Endothelial Cells | putrescine [extracellular] ⇌ putrescine [cytosol] | several | - | - | 9505881, 11564949
MAR04959 | putrescine [cytosol] ⇌ putrescine [mitochondria] | several | - | - | 1526979
Transport of Trans-4-Hydroxy-L-Proline | trans-4-hydroxy-L-proline [extracellular] ⇌ trans-4-hydroxy-L-proline [mitochondria] | several | - | - | -
Transport of Guanidinoacetic Acid | chloride [extracellular] + 2 Na+ [extracellular] + guanidinoacetate [extracellular] → chloride [cytosol] + guanidinoacetate [cytosol] + 2 Na+ [cytosol] | several | - | - | -
Transport of Guanidinoacetic Acid | guanidinoacetate [extracellular] ⇌ guanidinoacetate [cytosol] | several | - | - | -
MAR07637 | 2 ATP [cytosol] + 2 H2O [cytosol] + 3 noradrenaline [cytosol] → 2 ADP [cytosol] + 2 H+ [cytosol] + 3 noradrenaline [extracellular] + 2 Pi [cytosol] | several | - | V3C99_017761 | -
MAR06242 | 2 Na+ [extracellular] + noradrenaline [extracellular] → 2 Na+ [cytosol] + noradrenaline [cytosol] | several | - | V3C99_006008 | -
Secretion of Noradrenaline  via Secretory Vesicle (ATP Driven) | ATP [cytosol] + H2O [cytosol] + noradrenaline [cytosol] → ADP [cytosol] + H+ [cytosol] + noradrenaline [extracellular] + Pi [cytosol] | several | 2.7.7.18 | V3C99_017761 | 12827358, 15383652
MAR09615 | Na+ [extracellular] + noradrenaline [extracellular] → Na+ [cytosol] + noradrenaline [cytosol] | several | - | V3C99_006008 | -
MAR01861 | 2 ATP [peroxisome] + 2 H2O [peroxisome] + taurochenodeoxycholate [peroxisome] → 2 ADP [peroxisome] + 2 H+ [peroxisome] + 2 Pi [peroxisome] + taurochenodeoxycholate [extracellular] | several | - | - | 15297262, 17416343
Bile Acid Intracellular Transport | taurochenodeoxycholate [extracellular] ⇌ taurochenodeoxycholate [cytosol] | several | 4.2.1.17 | - | -
Bile Acid Intracellular Transport | taurochenodeoxycholate [peroxisome] ⇌ taurochenodeoxycholate [cytosol] | several | - | - | -
NADPH:NAD+ oxidoreductase | NADH [mitochondria] + NADP+ [mitochondria] + H+ [inner mitochondria] → H+ [mitochondria] + NAD+ [mitochondria] + NADPH [mitochondria] | several | 1.6.1.1, 1.6.1.2 | V3C99_017362 | 10216162, 12223207
MAR09586 | Mg2+ [extracellular] → Mg2+ [cytosol] | several | - | V3C99_008535 | -
MAR00004 | 1-acylglycerol-chylomicron pool [extracellular] → 1-acylglycerol-chylomicron pool [cytosol] | several | - | - | -
MAR00009 | 1-acylglycerol-VLDL pool [extracellular] → 1-acylglycerol-VLDL pool [cytosol] | several | - | - | -
MAR00015 | NEFA blood pool in → 0.0048 (10Z)-heptadecenoic acid + 0.0016 (11Z,14Z)-eicosadienoic acid + 0.0016 (11Z,14Z,17Z)-eicosatrienoic acid + 0.0001 (13Z)-eicosenoic acid + 0.0001 (13Z)-octadecenoic acid + 0.0001 (13Z,16Z)-docosadienoic acid + 0.0001 (4Z,7Z,10Z,13Z,16Z)-DPA + 0.0001 (6Z,9Z)-octadecadienoic acid + 0.0001 (6Z,9Z,12Z,15Z,18Z)-TPA + 0.0001 (6Z,9Z,12Z,15Z,18Z,21Z)-THA + 0.0001 (7Z)-octadecenoic acid + 0.0001 (7Z)-tetradecenoic acid + 0.0001 (9E)-tetradecenoic acid + 0.0001 (9Z,12Z,15Z,18Z)-TTA + 0.0001 (9Z,12Z,15Z,18Z,21Z)-TPA + 0.0001 10,13,16,19-docosatetraenoic acid + 0.0001 10,13,16-docosatriynoic acid + 0.0001 12,15,18,21-tetracosatetraenoic acid + 0.0001 13,16,19-docosatrienoic acid + 0.0001 7-palmitoleic acid + 0.0001 8,11-eicosadienoic acid + 0.0001 9-eicosenoic acid + 0.0001 9-heptadecylenic acid + 0.0017 adrenic acid + 0.0137 arachidonate + 0.0007 behenic acid + 0.0005 cerotic acid + 0.0001 cis-cetoleic acid + 0.0002 cis-erucic acid + 0.0001 cis-gondoic acid + 0.0001 cis-vaccenic acid + 0.0046 DHA + 0.0025 dihomo-gamma-linolenate + 0.0019 DPA + 0.0011 eicosanoate + 0.0001 elaidate + 0.002 EPA + 0.0048 gamma-linolenate + 0.0001 heneicosanoic acid + 0.0034 lauric acid + 0.0012 lignocerate + 0.071 linoleate + 0.0005 linolenate + 0.0056 margaric acid + 0.0005 mead acid + 0.0283 myristic acid + 0.0003 nervonic acid + 0.0001 nonadecylic acid + 0.3746 oleate + 0.0001 omega-3-arachidonic acid + 0.2949 palmitate + 0.0686 palmitolate + 0.003 pentadecylic acid + 0.0001 physeteric acid + 0.1031 stearate + 0.0001 stearidonic acid + 0.0002 tricosanoic acid + 0.0001 tridecylic acid + 0.0001 ximenic acid | extracellular | - | - | -
MAR00016 | 0.0001 (10Z)-heptadecenoic acid + 0.0023 (11Z,14Z)-eicosadienoic acid + 0.0003 (11Z,14Z,17Z)-eicosatrienoic acid + 0.0002 (13Z)-eicosenoic acid + 0.003 (13Z)-octadecenoic acid + 0.0001 (13Z,16Z)-docosadienoic acid + 0.0001 (4Z,7Z,10Z,13Z,16Z)-DPA + 0.0001 (6Z,9Z)-octadecadienoic acid + 0.0001 (6Z,9Z,12Z,15Z,18Z)-TPA + 0.0001 (6Z,9Z,12Z,15Z,18Z,21Z)-THA + 0.0001 (7Z)-octadecenoic acid + 0.0004 (7Z)-tetradecenoic acid + 0.0023 (9E)-tetradecenoic acid + 0.0001 (9Z,12Z,15Z,18Z)-TTA + 0.0001 (9Z,12Z,15Z,18Z,21Z)-TPA + 0.0001 10,13,16,19-docosatetraenoic acid + 0.0001 10,13,16-docosatriynoic acid + 0.0001 12,15,18,21-tetracosatetraenoic acid + 0.0001 13,16,19-docosatrienoic acid + 0.0045 7-palmitoleic acid + 0.0002 8,11-eicosadienoic acid + 0.001 9-eicosenoic acid + 0.0037 9-heptadecylenic acid + 0.0008 adrenic acid + 0.0051 arachidonate + 0.0002 behenic acid + 0.0001 cerotic acid + 0.0001 cis-cetoleic acid + 0.0002 cis-erucic acid + 0.0046 cis-gondoic acid + 0.0204 cis-vaccenic acid + 0.0012 DHA + 0.0021 dihomo-gamma-linolenate + 0.0009 DPA + 0.0009 eicosanoate + 0.0001 elaidate + 0.0009 EPA + 0.0005 gamma-linolenate + 0.0001 heneicosanoic acid + 0.0061 lauric acid + 0.0001 lignocerate + 0.1573 linoleate + 0.0073 linolenate + 0.0001 margaric acid + 0.0001 mead acid + 0.035 myristic acid + 0.0001 nervonic acid + 0.0001 nonadecylic acid + 0.383 oleate + 0.0004 omega-3-arachidonic acid + 0.2478 palmitate + 0.0395 palmitolate + 0.0039 pentadecylic acid + 0.0001 physeteric acid + 0.0613 stearate + 0.0001 stearidonic acid + 0.0001 tricosanoic acid + 0.0001 tridecylic acid + 0.0001 ximenic acid → NEFA blood pool out | extracellular | - | - | -
MAR00240 | (10Z)-heptadecenoic acid [extracellular] → (10Z)-heptadecenoic acid [cytosol] | several | - | V3C99_008969 or V3C99_016952 | -
MAR00428 | (11Z,14Z)-eicosadienoic acid [extracellular] → (11Z,14Z)-eicosadienoic acid [cytosol] | several | - | V3C99_008969 or V3C99_016952 | -
MAR00380 | (11Z,14Z,17Z)-eicosatrienoic acid [extracellular] → (11Z,14Z,17Z)-eicosatrienoic acid [cytosol] | several | - | V3C99_008969 or V3C99_016952 | -
MAR00288 | (13Z)-eicosenoic acid [extracellular] → (13Z)-eicosenoic acid [cytosol] | several | - | V3C99_008969 or V3C99_016952 | -
MAR00254 | (13Z)-octadecenoic acid [extracellular] → (13Z)-octadecenoic acid [cytosol] | several | - | V3C99_008969 or V3C99_016952 | -
MAR00432 | (13Z,16Z)-docosadienoic acid [extracellular] → (13Z,16Z)-docosadienoic acid [cytosol] | several | - | V3C99_008969 or V3C99_016952 | -
MAR00424 | (4Z,7Z,10Z,13Z,16Z)-DPA [extracellular] → (4Z,7Z,10Z,13Z,16Z)-DPA [cytosol] | several | - | V3C99_008969 or V3C99_016952 | -
MAR00274 | (6Z,9Z)-octadecadienoic acid [extracellular] → (6Z,9Z)-octadecadienoic acid [cytosol] | several | - | V3C99_008969 or V3C99_016952 | -
MAR00420 | (6Z,9Z,12Z,15Z,18Z)-TPA [extracellular] → (6Z,9Z,12Z,15Z,18Z)-TPA [cytosol] | several | - | V3C99_008969 or V3C99_016952 | -
MAR00372 | (6Z,9Z,12Z,15Z,18Z,21Z)-THA [extracellular] → (6Z,9Z,12Z,15Z,18Z,21Z)-THA [cytosol] | several | - | V3C99_008969 or V3C99_016952 | -
MAR00270 | (7Z)-octadecenoic acid [extracellular] → (7Z)-octadecenoic acid [cytosol] | several | - | V3C99_008969 or V3C99_016952 | -
MAR00203 | (7Z)-tetradecenoic acid [extracellular] → (7Z)-tetradecenoic acid [cytosol] | several | - | V3C99_008969 or V3C99_016952 | -
MAR00199 | (9E)-tetradecenoic acid [extracellular] → (9E)-tetradecenoic acid [cytosol] | several | - | V3C99_008969 or V3C99_016952 | -
MAR00416 | (9Z,12Z,15Z,18Z)-TTA [extracellular] → (9Z,12Z,15Z,18Z)-TTA [cytosol] | several | - | V3C99_008969 or V3C99_016952 | -
MAR00368 | (9Z,12Z,15Z,18Z,21Z)-TPA [extracellular] → (9Z,12Z,15Z,18Z,21Z)-TPA [cytosol] | several | - | V3C99_008969 or V3C99_016952 | -
MAR00388 | 10,13,16,19-docosatetraenoic acid [extracellular] → 10,13,16,19-docosatetraenoic acid [cytosol] | several | - | V3C99_008969 or V3C99_016952 | -
MAR00436 | 10,13,16-docosatriynoic acid [extracellular] → 10,13,16-docosatriynoic acid [cytosol] | several | - | V3C99_008969 or V3C99_016952 | -
MAR00392 | 12,15,18,21-tetracosatetraenoic acid [extracellular] → 12,15,18,21-tetracosatetraenoic acid [cytosol] | several | - | V3C99_008969 or V3C99_016952 | -
MAR00384 | 13,16,19-docosatrienoic acid [extracellular] → 13,16,19-docosatrienoic acid [cytosol] | several | - | V3C99_008969 or V3C99_016952 | -
MAR00232 | 7-palmitoleic acid [extracellular] → 7-palmitoleic acid [cytosol] | several | - | V3C99_008969 or V3C99_016952 | -
MAR00300 | 8,11-eicosadienoic acid [extracellular] → 8,11-eicosadienoic acid [cytosol] | several | - | V3C99_008969 or V3C99_016952 | -
MAR00296 | 9-eicosenoic acid [extracellular] → 9-eicosenoic acid [cytosol] | several | - | V3C99_008969 or V3C99_016952 | -
MAR00244 | 9-heptadecylenic acid [extracellular] → 9-heptadecylenic acid [cytosol] | several | - | V3C99_008969 or V3C99_016952 | -
MAR00412 | adrenic acid [extracellular] → adrenic acid [cytosol] | several | - | V3C99_008969 or V3C99_016952 | -
MAR08944 | adrenic acid [extracellular] + Na+ [extracellular] → adrenic acid [cytosol] + Na+ [cytosol] | several | 6.2.1.- | V3C99_008969 | -
MAR00017 | SMCFA-blood-pool → 0.125 butyrate + 0.125 decanoic acid + 0.125 heptylic acid + 0.125 hexanoic acid + 0.125 nonanoic acid + 0.125 octanoic acid + 0.125 undecylic acid + 0.125 valeric acid | extracellular | - | - | -
MAR00155 | butyrate [extracellular] ⇌ butyrate [cytosol] | several | - | V3C99_008969 or V3C99_016952 | -
MAR00179 | decanoic acid [extracellular] ⇌ decanoic acid [cytosol] | several | - | V3C99_008969 or V3C99_016952 | 12856180, 12883891, 11023036, 1554704, 18021224, 4553030, 793184, 8725559, 8781017, 12739169
MAR00170 | heptylic acid [extracellular] ⇌ heptylic acid [cytosol] | several | - | V3C99_008969 or V3C99_016952 | -
MAR00167 | hexanoic acid [extracellular] ⇌ hexanoic acid [cytosol] | several | - | V3C99_008969 or V3C99_016952 | -
Transport of Hexanoate (N-C6:0), Mitochondrial | hexanoic acid [mitochondria] ⇌ hexanoic acid [cytosol] | several | - | - | -
Transport of Hexanoate (N-C6:0), Peroxisome | hexanoic acid [peroxisome] ⇌ hexanoic acid [cytosol] | several | - | - | -
MAR00176 | nonanoic acid [extracellular] ⇌ nonanoic acid [cytosol] | several | - | V3C99_008969 or V3C99_016952 | -
MAR00173 | octanoic acid [extracellular] ⇌ octanoic acid [cytosol] | several | - | V3C99_008969 or V3C99_016952 | -
MAR00183 | undecylic acid [extracellular] ⇌ undecylic acid [cytosol] | several | - | V3C99_008969 or V3C99_016952 | -
MAR00164 | valeric acid [extracellular] ⇌ valeric acid [cytosol] | several | - | V3C99_008969 or V3C99_016952 | -
MAR00440 | (3R)-phytanic acid [extracellular] ⇌ (3R)-phytanic acid [cytosol] | several | 1.14.99.1 | - | -
MAR03478 | (3R)-phytanic acid [cytosol] → (3R)-phytanic acid [peroxisome] | several | - | - | -
MAR00470 | ATP [cytosol] + bile-PC pool [cytosol] + H2O [cytosol] → ADP [cytosol] + bile-PC pool [extracellular] + H+ [cytosol] + Pi [cytosol] | several | - | V3C99_006669 | 12663868, 16622704, 17404808
MAR00770 | glucosylceramide pool [cytosol] ⇌ glucosylceramide pool [extracellular] | several | - | V3C99_001404 | -
Endocytosis of Glucosylceramide | ATP [Golgi apparatus] + glucosylceramide pool [extracellular] + H2O [Golgi apparatus] → ADP [Golgi apparatus] + glucosylceramide pool [Golgi apparatus] + H+ [Golgi apparatus] + Pi [Golgi apparatus] | several | - | - | -
MAR08146 | glucosylceramide pool [cytosol] ⇌ glucosylceramide pool [Golgi apparatus] | several | - | V3C99_006383 | -
Vesicle Transport of Glucosylceramide from Golgi to Extracellular | glucosylceramide pool [Golgi apparatus] → glucosylceramide pool [extracellular] | several | - | - | -
Endocytosis of Glucosylceramide | ATP [lysosome] + glucosylceramide pool [extracellular] + H2O [lysosome] → ADP [lysosome] + glucosylceramide pool [lysosome] + H+ [lysosome] + Pi [lysosome] | several | - | - | -
MAR00769 | glucosylceramide pool [cytosol] ⇌ glucosylceramide pool [lysosome] | several | - | - | -
MAR00782 | sphingosine-1-phosphate [cytosol] ⇌ sphingosine-1-phosphate [extracellular] | several | - | - | -
MAR03959 | O2- [cytosol] ⇌ O2- [extracellular] | several | - | - | -
ATP phosphohydrolase | ATP + H2O → ADP + H+ + Pi | cytosol | - | - | -
MAR04062 | pyridoxal [cytosol] ⇌ pyridoxal [extracellular] | several | - | - | 14977409, 4469603
MAR04063 | pyridoxal-phosphate [cytosol] ⇌ pyridoxal-phosphate [extracellular] | several | - | - | 14977409
MAR04249 | xanthurenate [cytosol] ⇌ xanthurenate [extracellular] | several | - | - | 18124509, 6027578
MAR04432 | methylimidazoleacetic acid [cytosol] ⇌ methylimidazoleacetic acid [extracellular] | several | - | - | -
MAR04691 | 4-aminobutyrate [extracellular] + 2 Na+ [extracellular] → 4-aminobutyrate [cytosol] + 2 Na+ [cytosol] | several | - | V3C99_006008 or V3C99_007281 or V3C99_010590 | -
MAR04873 | NH3 [cytosol] ⇌ NH3 [extracellular] | several | - | V3C99_014399 | 3888072
MAR04885 | H2O [cytosol] ⇌ H2O [extracellular] | several | - | V3C99_013864 or V3C99_015059 | 3888072, 4684694
MAR04896 | O2 [cytosol] ⇌ O2 [extracellular] | several | - | - | -
MAR04910 | 3 Na+ [extracellular] + Pi [extracellular] → 3 Na+ [cytosol] + Pi [cytosol] | several | - | V3C99_007762 or V3C99_017762 | 12750889, 12759754, 12806205, 12811560
MAR04912 | 2 Na+ [extracellular] + Pi [extracellular] → 2 Na+ [cytosol] + Pi [cytosol] | several | - | V3C99_007762 | -
MAR04919 | CO2 [cytosol] ⇌ CO2 [extracellular] | several | - | - | 3888072, 911815
MAR04933 | AKG [extracellular] + Na+ [extracellular] → AKG [cytosol] + Na+ [cytosol] | several | - | V3C99_009828 | 11287335, 11327718
MAR04934 | acetate [extracellular] + Na+ [extracellular] → acetate [cytosol] + Na+ [cytosol] | several | - | - | 12107270, 12739169, 12829793, 17245649, 18375207, 8476015, 8557697, 9786900
MAR09679 | acetate [peroxisome] ⇌ acetate [cytosol] | several | - | - | -
Acetate Mitochondrial Transport via Proton Symport | acetate [cytosol] + H+ [cytosol] ⇌ acetate [mitochondria] + H+ [mitochondria] | several | 2.1.1.4 | - | 10198029, 15755952
MAR04938 | 3 Na+ [extracellular] + succinate [extracellular] → 3 Na+ [cytosol] + succinate [cytosol] | several | - | V3C99_002695 | 12739168, 12915942
MAR04939 | 2 Na+ [extracellular] + succinate [extracellular] → 2 Na+ [cytosol] + succinate [cytosol] | several | - | V3C99_002695 | -
MAR04948 | acetaldehyde [cytosol] ⇌ acetaldehyde [extracellular] | several | - | - | -
MAR04949 | urea [cytosol] ⇌ urea [extracellular] | several | - | V3C99_015059 | 10505683, 10747366, 11546670, 12571750, 12856182, 8514890, 9124577
MAR04952 | beta-alanine [extracellular] → beta-alanine [cytosol] | several | - | - | 10721894, 11787643, 12269802, 12504794, 16955229, 17401668, 18599538, 3132542, 487087, 551321, 6418146, 7731061, 8010975, 8382624, 8654117, 8899554, 911815, 917262
MAR04969 | nicotinamide [cytosol] ⇌ nicotinamide [extracellular] | several | - | - | 17928533
MAR04982 | sarcosine [cytosol] ⇌ sarcosine [extracellular] | several | - | - | 11004451, 4684694, 5096515, 7388024
MAR04989 | nicotinate [cytosol] ⇌ nicotinate [extracellular] | several | - | - | 17928533
MAR04990 | H2S [cytosol] ⇌ H2S [extracellular] | several | - | - | -
MAR04993 | pyridoxine [cytosol] ⇌ pyridoxine [extracellular] | several | - | - | 14977409
MAR05000 | ethanol [cytosol] ⇌ ethanol [extracellular] | several | - | - | -
MAR05002 | ribitol [cytosol] ⇌ ribitol [extracellular] | several | - | - | 15234337
MAR05009 | NO [cytosol] ⇌ NO [extracellular] | several | - | - | -
MAR05010 | pyridoxamine [cytosol] ⇌ pyridoxamine [extracellular] | several | - | - | 14977409
MAR05011 | methylglyoxal [cytosol] ⇌ methylglyoxal [extracellular] | several | - | - | -
MAR05020 | D-3-amino-isobutanoate [cytosol] → D-3-amino-isobutanoate [extracellular] | several | - | - | -
MAR05023 | NH4+ [cytosol] ⇌ NH4+ [extracellular] | several | - | V3C99_014399 | -
MAR05198 | albumin [cytosol] ⇌ albumin [extracellular] | several | - | - | 15843442, 2396980, 3578517, 9160046
MAR05197 | albumin [extracellular] → albumin [lysosome] | several | - | - | 15843442, 2396980, 3578517, 9160046
MAR05200 | antichymotrypsin [cytosol] ⇌ antichymotrypsin [extracellular] | several | - | - | -
MAR05199 | antichymotrypsin [extracellular] → antichymotrypsin [lysosome] | several | - | - | -
MAR05202 | antitrypsin [cytosol] ⇌ antitrypsin [extracellular] | several | - | - | 12023832, 15843442, 2396980, 3578517, 7544533, 9160046
MAR05201 | antitrypsin [extracellular] → antitrypsin [lysosome] | several | - | - | 12023832, 15843442, 2396980, 3578517, 7544533, 9160046
MAR05206 | apoA1 [cytosol] ⇌ apoA1 [extracellular] | several | - | - | 15976321, 16680030
MAR05204 | apoA1 [extracellular] → apoA1 [lysosome] | several | - | - | 12006608
MAR05213 | fibrinogen [cytosol] ⇌ fibrinogen [extracellular] | several | - | - | 10766195, 11460506, 18676163, 2695254
MAR05212 | fibrinogen [extracellular] → fibrinogen [lysosome] | several | - | - | 10766195, 11460506, 18676163, 2695254